EMBL GEMs Pontibacter akesuensis AKS 1T: Histidine metabolism
Organism: Pontibacter akesuensis AKS 1T
15 reactions and 16 genes.
The model file names no subsystems; reactions are grouped by the subsystem or pathway that their identifiers have in BiGG, VMH, KEGG or MetaCyc, so a group may be only a fragment of its pathway.

1. Allantoate amidinohydrolase  reversible, EC 3.5.3.4
   Allantoate + H2O <=> (-)-Ureidoglycolate + Urea  (cytosol)

2. Phosphoribosylpyrophosphate synthetase, EC 2.7.6.1
   ATP + Alpha-D-Ribose 5-phosphate <=> AMP + H+ + 5-Phospho-alpha-D-ribose 1-diphosphate  (cytosol)
   Genes: WP_068838464.1

3. ATP phosphoribosyltransferase, EC 2.4.2.17
   ATP + 5-Phospho-alpha-D-ribose 1-diphosphate => Diphosphate + 1-(5-Phosphoribosyl)-ATP  (cytosol)
   Genes: WP_068839749.1

4. Phosphoribosyl-ATP pyrophosphatase, EC 3.6.1.31
   H2O + 1-(5-Phosphoribosyl)-ATP => H+ + Diphosphate + 1-(5-Phosphoribosyl)-AMP  (cytosol)
   Genes: WP_068839748.1 or WP_068840251.1

5. Phosphoribosyl-AMP cyclohydrolase, EC 3.5.4.19
   H2O + 1-(5-Phosphoribosyl)-AMP => 1-(5-Phosphoribosyl)-5-[(5-phosphoribosylamino)methylideneamino]imidazole-4-carboxamide  (cytosol)
   Genes: WP_068839748.1 or WP_068840251.1

6. 1-(5-phosphoribosyl)-5-[(5-phosphoribosylamino)methylideneamino)imidazole-4-carboxamide isomerase, EC 5.3.1.16
   1-(5-Phosphoribosyl)-5-[(5-phosphoribosylamino)methylideneamino]imidazole-4-carboxamide <=> 5-[(5-phospho-1-deoxyribulos-1-ylamino)methylideneamino]-1-(5-phosphoribosyl)imidazole-4-carboxamide  (cytosol)
   Genes: WP_068839733.1

7. Imidazole-glycerol-3-phosphate synthase, EC 4.1.3.-
   L-Glutamine + 5-[(5-phospho-1-deoxyribulos-1-ylamino)methylideneamino]-1-(5-phosphoribosyl)imidazole-4-carboxamide => 5-Amino-1-(5-Phospho-D-ribosyl)imidazole-4-carboxamide + D-erythro-1-(Imidazol-4-yl)glycerol 3-phosphate + L-Glutamate + H+  (cytosol)
   Genes: WP_068839732.1 or (WP_068839732.1 and WP_068839836.1) or (WP_068839836.1 and WP_068839837.1)

8. Imidazoleglycerol-phosphate dehydratase, EC 4.2.1.19
   D-erythro-1-(Imidazol-4-yl)glycerol 3-phosphate => H2O + 3-(Imidazol-4-yl)-2-oxopropyl phosphate  (cytosol)
   Genes: WP_068839746.1

9. Histidinol-phosphate transaminase, EC 2.6.1.9
   L-Glutamate + 3-(Imidazol-4-yl)-2-oxopropyl phosphate => 2-Oxoglutarate + L-Histidinol phosphate  (cytosol)
   Genes: WP_068839747.1

10. Histidinol-phosphatase, EC 3.1.3.15
   H2O + L-Histidinol phosphate => L-Histidinol + Phosphate  (cytosol)
   Genes: WP_068837710.1 or WP_068839746.1

11. Histidinol dehydrogenase, EC 1.1.1.23
   H2O + L-Histidinol + 2 Nicotinamide adenine dinucleotide => 3 H+ + L-Histidine + 2 Nicotinamide adenine dinucleotide - reduced  (cytosol)
   Genes: WP_068839748.1

12. Histidase r, EC 4.3.1.3
   L-Histidine => Ammonium + Urocanate  (cytosol)
   Genes: WP_068836256.1

13. Urocanase, EC 4.2.1.49
   H2O + Urocanate => 4-Imidazolone-5-propanoate  (cytosol)
   Genes: WP_068836527.1

14. Imidazolonepropionase, EC 3.5.2.7
   H2O + 4-Imidazolone-5-propanoate => H+ + N-Formimidoyl-L-glutamate  (cytosol)
   Genes: WP_068836525.1 or WP_068839189.1

15. Formimidoylglutamase, EC 3.5.3.8
   H+ + H2O + N-Formimidoyl-L-glutamate => L-Glutamate + Formamide  (cytosol)
   Genes: WP_068836524.1